Organism: Phyllostachys heterocycla
Source: PlantRegMap (part 3 of 3)
Method: promoter scan with the factor's binding motif, no further support

Genes with the motif in their promoter, continued:
PH01001620G0180, PH01001621G0330, PH01001622G0130, PH01001622G0430, PH01001624G0030, PH01001625G0290, PH01001626G0120, PH01001627G0400, PH01001630G0350, PH01001631G0280, PH01001631G0340, PH01001634G0030, PH01001635G0290, PH01001638G0260, PH01001642G0270, PH01001646G0080, PH01001646G0290, PH01001650G0130, PH01001650G0330, PH01001652G0260, PH01001653G0210, PH01001654G0400, PH01001655G0060, PH01001655G0220, PH01001655G0240,
PH01001656G0300, PH01001658G0060, PH01001658G0200, PH01001658G0220, PH01001658G0270, PH01001658G0290, PH01001658G0380, PH01001658G0400, PH01001659G0060, PH01001659G0260, PH01001663G0170, PH01001664G0440, PH01001667G0430, PH01001668G0130, PH01001670G0270, PH01001672G0220, PH01001672G0260, PH01001672G0300, PH01001672G0340, PH01001673G0200, PH01001673G0230, PH01001674G0080, PH01001674G0100, PH01001675G0360, PH01001676G0070,
PH01001681G0150, PH01001681G0160, PH01001683G0080, PH01001683G0150, PH01001683G0170, PH01001683G0200, PH01001686G0330, PH01001688G0260, PH01001689G0010, PH01001690G0260, PH01001691G0240, PH01001692G0030, PH01001692G0240, PH01001692G0270, PH01001694G0330, PH01001695G0140, PH01001695G0270, PH01001696G0220, PH01001697G0180, PH01001699G0200, PH01001699G0340, PH01001701G0090, PH01001705G0340, PH01001707G0480, PH01001709G0280,
PH01001710G0310, PH01001710G0380, PH01001713G0090, PH01001714G0220, PH01001714G0230, PH01001714G0260, PH01001719G0330, PH01001720G0320, PH01001722G0030, PH01001722G0060, PH01001722G0290, PH01001725G0060, PH01001725G0370, PH01001725G0380, PH01001730G0270, PH01001731G0300, PH01001734G0300, PH01001734G0310, PH01001737G0510, PH01001738G0010, PH01001738G0130, PH01001739G0320, PH01001742G0110, PH01001742G0230, PH01001744G0150,
PH01001744G0340, PH01001745G0110, PH01001745G0190, PH01001748G0130, PH01001748G0240, PH01001750G0100, PH01001751G0140, PH01001751G0210, PH01001752G0160, PH01001753G0230, PH01001755G0180, PH01001756G0090, PH01001756G0320, PH01001757G0230, PH01001758G0090, PH01001760G0260, PH01001761G0190, PH01001761G0380, PH01001762G0040, PH01001762G0060, PH01001762G0300, PH01001763G0380, PH01001763G0400, PH01001766G0240, PH01001769G0230,
PH01001770G0010, PH01001773G0020, PH01001773G0070, PH01001775G0220, PH01001776G0230, PH01001779G0550, PH01001780G0480, PH01001782G0440, PH01001783G0150, PH01001784G0130, PH01001784G0250, PH01001785G0160, PH01001785G0400, PH01001786G0250, PH01001787G0140, PH01001789G0320, PH01001790G0040, PH01001790G0150, PH01001792G0060, PH01001792G0100, PH01001793G0050, PH01001795G0370, PH01001797G0400, PH01001798G0120, PH01001798G0260,
PH01001799G0080, PH01001799G0100, PH01001799G0110, PH01001800G0090, PH01001800G0210, PH01001802G0040, PH01001802G0050, PH01001802G0060, PH01001802G0120, PH01001802G0210, PH01001803G0140, PH01001804G0350, PH01001805G0050, PH01001806G0080, PH01001808G0280, PH01001808G0340, PH01001810G0170, PH01001810G0440, PH01001811G0140, PH01001811G0360, PH01001812G0260, PH01001814G0060, PH01001814G0070, PH01001814G0430, PH01001816G0040,
PH01001817G0090, PH01001817G0120, PH01001819G0290, PH01001821G0040, PH01001824G0240, PH01001824G0340, PH01001827G0470, PH01001828G0100, PH01001829G0260, PH01001832G0130, PH01001832G0330, PH01001836G0160, PH01001837G0230, PH01001837G0330, PH01001842G0180, PH01001843G0200, PH01001843G0290, PH01001845G0140, PH01001845G0150, PH01001848G0150, PH01001848G0380, PH01001849G0270, PH01001852G0020, PH01001852G0110, PH01001853G0340,
PH01001855G0020, PH01001855G0080, PH01001857G0220, PH01001857G0360, PH01001858G0360, PH01001864G0430, PH01001865G0090, PH01001865G0320, PH01001866G0100, PH01001866G0450, PH01001866G0480, PH01001869G0350, PH01001870G0100, PH01001870G0200, PH01001870G0250, PH01001871G0210, PH01001873G0030, PH01001874G0340, PH01001875G0190, PH01001876G0380, PH01001878G0010, PH01001879G0110, PH01001879G0150, PH01001879G0280, PH01001880G0230,
PH01001881G0030, PH01001881G0090, PH01001881G0190, PH01001881G0230, PH01001881G0280, PH01001881G0320, PH01001881G0390, PH01001884G0340, PH01001885G0110, PH01001890G0330, PH01001891G0450, PH01001892G0210, PH01001895G0140, PH01001896G0260, PH01001897G0340, PH01001897G0360, PH01001898G0090, PH01001899G0250, PH01001902G0020, PH01001902G0110, PH01001902G0320, PH01001902G0330, PH01001903G0280, PH01001905G0030, PH01001907G0090,
PH01001907G0370, PH01001910G0100, PH01001911G0060, PH01001914G0070, PH01001914G0090, PH01001914G0170, PH01001914G0290, PH01001915G0220, PH01001916G0070, PH01001916G0130, PH01001922G0220, PH01001928G0090, PH01001929G0020, PH01001930G0020, PH01001932G0020, PH01001935G0160, PH01001937G0030, PH01001937G0180, PH01001938G0370, PH01001940G0100, PH01001946G0100, PH01001947G0410, PH01001948G0340, PH01001953G0100, PH01001953G0150,
PH01001954G0120, PH01001954G0300, PH01001955G0160, PH01001957G0020, PH01001957G0350, PH01001958G0130, PH01001958G0300, PH01001961G0010, PH01001962G0270, PH01001962G0280, PH01001963G0320, PH01001963G0360, PH01001967G0120, PH01001967G0220, PH01001970G0280, PH01001970G0300, PH01001975G0390, PH01001976G0110, PH01001976G0420, PH01001978G0170, PH01001980G0270, PH01001982G0160, PH01001982G0340, PH01001982G0390, PH01001983G0140,
PH01001985G0220, PH01001986G0010, PH01001986G0230, PH01001986G0360, PH01001987G0080, PH01001988G0040, PH01001988G0060, PH01001988G0250, PH01001988G0300, PH01001988G0310, PH01001990G0050, PH01001990G0120, PH01001993G0120, PH01001994G0060, PH01001994G0140, PH01001995G0150, PH01001996G0080, PH01001997G0240, PH01001997G0340, PH01001999G0060, PH01002002G0040, PH01002002G0080, PH01002002G0130, PH01002003G0250, PH01002007G0060,
PH01002011G0120, PH01002012G0050, PH01002012G0190, PH01002015G0040, PH01002015G0050, PH01002016G0130, PH01002016G0160, PH01002017G0200, PH01002019G0290, PH01002022G0200, PH01002026G0070, PH01002026G0350, PH01002027G0070, PH01002027G0390, PH01002028G0210, PH01002032G0060, PH01002032G0070, PH01002032G0210, PH01002033G0160, PH01002033G0310, PH01002034G0310, PH01002035G0220, PH01002035G0320, PH01002035G0390, PH01002036G0040,
PH01002036G0280, PH01002038G0040, PH01002041G0130, PH01002043G0050, PH01002045G0040, PH01002045G0230, PH01002049G0060, PH01002049G0230, PH01002050G0070, PH01002051G0260, PH01002053G0060, PH01002055G0020, PH01002055G0300, PH01002057G0200, PH01002057G0300, PH01002061G0330, PH01002061G0340, PH01002064G0120, PH01002066G0080, PH01002069G0140, PH01002071G0310, PH01002072G0150, PH01002075G0060, PH01002076G0230, PH01002080G0420,
PH01002082G0040, PH01002082G0100, PH01002082G0240, PH01002084G0040, PH01002085G0100, PH01002087G0040, PH01002087G0060, PH01002087G0080, PH01002091G0100, PH01002091G0300, PH01002092G0150, PH01002096G0280, PH01002097G0110, PH01002099G0080, PH01002100G0310, PH01002101G0020, PH01002101G0260, PH01002102G0120, PH01002103G0230, PH01002103G0380, PH01002104G0350, PH01002106G0110, PH01002107G0080, PH01002107G0180, PH01002108G0230,
PH01002108G0350, PH01002112G0350, PH01002114G0160, PH01002115G0150, PH01002116G0120, PH01002116G0260, PH01002119G0230, PH01002121G0290, PH01002122G0230, PH01002122G0240, PH01002122G0280, PH01002122G0370, PH01002123G0270, PH01002124G0100, PH01002124G0110, PH01002124G0290, PH01002125G0060, PH01002130G0160, PH01002131G0260, PH01002132G0230, PH01002135G0270, PH01002135G0300, PH01002137G0040, PH01002138G0280, PH01002141G0130,
PH01002142G0270, PH01002142G0290, PH01002143G0260, PH01002145G0170, PH01002146G0210, PH01002147G0180, PH01002148G0020, PH01002148G0200, PH01002151G0170, PH01002156G0080, PH01002156G0110, PH01002157G0030, PH01002157G0270, PH01002157G0280, PH01002158G0430, PH01002160G0050, PH01002160G0120, PH01002160G0180, PH01002164G0120, PH01002164G0240, PH01002165G0030, PH01002166G0130, PH01002167G0230, PH01002168G0040, PH01002168G0300,
PH01002171G0210, PH01002173G0310, PH01002174G0060, PH01002175G0240, PH01002176G0120, PH01002177G0300, PH01002178G0200, PH01002181G0050, PH01002182G0200, PH01002183G0170, PH01002184G0220, PH01002187G0040, PH01002188G0190, PH01002192G0250, PH01002197G0120, PH01002203G0080, PH01002203G0090, PH01002203G0260, PH01002204G0030, PH01002204G0210, PH01002204G0220, PH01002207G0220, PH01002213G0180, PH01002213G0360, PH01002214G0290,
PH01002224G0150, PH01002224G0180, PH01002226G0110, PH01002232G0080, PH01002233G0330, PH01002236G0060, PH01002237G0260, PH01002237G0270, PH01002238G0310, PH01002240G0150, PH01002242G0100, PH01002242G0280, PH01002242G0370, PH01002244G0090, PH01002244G0140, PH01002245G0060, PH01002245G0100, PH01002246G0050, PH01002249G0290, PH01002251G0150, PH01002251G0250, PH01002253G0130, PH01002256G0210, PH01002259G0180, PH01002268G0030,
PH01002270G0040, PH01002273G0270, PH01002274G0070, PH01002274G0400, PH01002276G0260, PH01002276G0270, PH01002277G0120, PH01002277G0170, PH01002278G0240, PH01002278G0350, PH01002279G0050, PH01002279G0200, PH01002281G0150, PH01002283G0260, PH01002284G0050, PH01002289G0250, PH01002293G0280, PH01002295G0130, PH01002295G0170, PH01002296G0270, PH01002302G0070, PH01002302G0160, PH01002303G0300, PH01002304G0040, PH01002306G0180,
PH01002308G0070, PH01002308G0080, PH01002314G0370, PH01002317G0040, PH01002317G0180, PH01002317G0220, PH01002320G0310, PH01002323G0140, PH01002324G0320, PH01002324G0330, PH01002324G0360, PH01002324G0380, PH01002328G0150, PH01002328G0360, PH01002335G0310, PH01002336G0270, PH01002340G0040, PH01002340G0150, PH01002340G0250, PH01002343G0250, PH01002344G0080, PH01002347G0200, PH01002348G0040, PH01002350G0160, PH01002350G0210,
PH01002353G0030, PH01002353G0050, PH01002353G0070, PH01002355G0140, PH01002356G0280, PH01002362G0250, PH01002364G0110, PH01002369G0040, PH01002369G0100, PH01002369G0270, PH01002370G0230, PH01002371G0040, PH01002371G0230, PH01002373G0030, PH01002373G0130, PH01002374G0100, PH01002379G0050, PH01002384G0100, PH01002385G0200, PH01002385G0320, PH01002389G0090, PH01002390G0050, PH01002390G0110, PH01002392G0200, PH01002393G0210,
PH01002394G0080, PH01002395G0110, PH01002396G0040, PH01002397G0300, PH01002402G0140, PH01002405G0050, PH01002405G0120, PH01002412G0120, PH01002412G0140, PH01002412G0260, PH01002414G0090, PH01002417G0180, PH01002417G0210, PH01002419G0150, PH01002420G0050, PH01002420G0200, PH01002421G0060, PH01002421G0280, PH01002421G0310, PH01002424G0100, PH01002426G0230, PH01002430G0030, PH01002433G0160, PH01002434G0010, PH01002434G0030,
PH01002435G0250, PH01002436G0190, PH01002437G0030, PH01002437G0330, PH01002438G0090, PH01002440G0140, PH01002440G0410, PH01002441G0040, PH01002442G0260, PH01002442G0360, PH01002444G0150, PH01002447G0110, PH01002447G0160, PH01002448G0020, PH01002448G0200, PH01002448G0280, PH01002449G0230, PH01002456G0150, PH01002461G0300, PH01002462G0090, PH01002466G0230, PH01002473G0050, PH01002473G0190, PH01002476G0330, PH01002478G0040,
PH01002482G0180, PH01002482G0220, PH01002491G0180, PH01002495G0040, PH01002495G0210, PH01002495G0290, PH01002498G0210, PH01002500G0060, PH01002503G0090, PH01002508G0020, PH01002512G0020, PH01002513G0100, PH01002516G0320, PH01002517G0100, PH01002518G0170, PH01002518G0240, PH01002520G0130, PH01002521G0060, PH01002522G0090, PH01002523G0010, PH01002524G0200, PH01002525G0120, PH01002528G0300, PH01002532G0050, PH01002535G0030,
PH01002537G0050, PH01002540G0170, PH01002541G0030, PH01002544G0120, PH01002544G0170, PH01002544G0190, PH01002545G0220, PH01002550G0070, PH01002550G0260, PH01002550G0300, PH01002557G0050, PH01002557G0330, PH01002558G0060, PH01002560G0120, PH01002560G0300, PH01002561G0100, PH01002563G0120, PH01002564G0030, PH01002566G0240, PH01002567G0120, PH01002567G0190, PH01002568G0190, PH01002569G0220, PH01002570G0180, PH01002571G0200,
PH01002571G0240, PH01002580G0030, PH01002582G0030, PH01002582G0260, PH01002584G0240, PH01002586G0160, PH01002587G0110, PH01002593G0060, PH01002594G0090, PH01002594G0280, PH01002597G0070, PH01002600G0060, PH01002600G0090, PH01002600G0150, PH01002600G0250, PH01002603G0200, PH01002603G0250, PH01002605G0130, PH01002606G0030, PH01002606G0160, PH01002609G0020, PH01002609G0030, PH01002609G0130, PH01002610G0060, PH01002612G0130,
PH01002612G0250, PH01002612G0290, PH01002613G0200, PH01002613G0210, PH01002615G0140, PH01002616G0080, PH01002616G0140, PH01002620G0210, PH01002623G0110, PH01002623G0130, PH01002623G0140, PH01002623G0170, PH01002624G0180, PH01002626G0140, PH01002626G0200, PH01002626G0270, PH01002632G0270, PH01002634G0200, PH01002635G0220, PH01002636G0180, PH01002640G0130, PH01002642G0170, PH01002643G0070, PH01002645G0130, PH01002647G0160,
PH01002648G0180, PH01002648G0300, PH01002649G0130, PH01002652G0230, PH01002653G0280, PH01002656G0160, PH01002657G0290, PH01002657G0310, PH01002661G0240, PH01002663G0030, PH01002663G0280, PH01002665G0130, PH01002667G0150, PH01002667G0160, PH01002667G0220, PH01002669G0080, PH01002674G0060, PH01002677G0180, PH01002681G0190, PH01002686G0130, PH01002686G0170, PH01002687G0240, PH01002688G0180, PH01002691G0060, PH01002694G0100,
PH01002694G0160, PH01002699G0190, PH01002699G0220, PH01002701G0020, PH01002701G0030, PH01002703G0240, PH01002710G0300, PH01002711G0040, PH01002711G0200, PH01002711G0230, PH01002711G0300, PH01002719G0030, PH01002721G0050, PH01002722G0170, PH01002723G0020, PH01002723G0300, PH01002725G0150, PH01002726G0060, PH01002727G0030, PH01002734G0310, PH01002735G0260, PH01002736G0130, PH01002736G0140, PH01002736G0170, PH01002736G0180,
PH01002737G0020, PH01002739G0330, PH01002744G0160, PH01002753G0060, PH01002755G0250, PH01002758G0150, PH01002761G0080, PH01002763G0020, PH01002763G0340, PH01002766G0170, PH01002768G0040, PH01002771G0080, PH01002771G0280, PH01002772G0250, PH01002773G0140, PH01002773G0210, PH01002783G0050, PH01002783G0120, PH01002784G0250, PH01002785G0030, PH01002785G0180, PH01002785G0230, PH01002785G0240, PH01002791G0090, PH01002791G0200,
PH01002792G0300, PH01002795G0230, PH01002796G0050, PH01002800G0110, PH01002803G0230, PH01002806G0200, PH01002814G0160, PH01002816G0020, PH01002817G0030, PH01002822G0190, PH01002825G0120, PH01002830G0170, PH01002838G0010, PH01002839G0160, PH01002840G0120, PH01002840G0180, PH01002840G0240, PH01002841G0220, PH01002844G0050, PH01002845G0030, PH01002845G0160, PH01002846G0180, PH01002850G0030, PH01002852G0080, PH01002853G0150,
PH01002856G0130, PH01002858G0290, PH01002859G0070, PH01002864G0100, PH01002867G0100, PH01002867G0220, PH01002870G0150, PH01002871G0160, PH01002872G0150, PH01002874G0050, PH01002879G0140, PH01002889G0070, PH01002892G0220, PH01002892G0270, PH01002896G0090, PH01002899G0100, PH01002900G0080, PH01002901G0070, PH01002904G0190, PH01002905G0180, PH01002905G0270, PH01002909G0090, PH01002922G0170, PH01002925G0140, PH01002936G0100,
PH01002938G0150, PH01002942G0130, PH01002944G0020, PH01002944G0220, PH01002945G0240, PH01002950G0150, PH01002950G0300, PH01002954G0050, PH01002956G0040, PH01002957G0200, PH01002960G0110, PH01002962G0020, PH01002962G0040, PH01002963G0090, PH01002968G0110, PH01002968G0180, PH01002970G0160, PH01002971G0110, PH01002972G0030, PH01002974G0110, PH01002979G0180, PH01002980G0130, PH01002984G0100, PH01002992G0190, PH01002998G0320,
PH01003000G0020, PH01003000G0130, PH01003001G0170, PH01003003G0170, PH01003003G0230, PH01003008G0180, PH01003016G0140, PH01003018G0030, PH01003018G0150, PH01003018G0160, PH01003022G0140, PH01003023G0010, PH01003023G0190, PH01003023G0290, PH01003027G0130, PH01003028G0250, PH01003031G0030, PH01003032G0160, PH01003036G0230, PH01003039G0150, PH01003040G0200, PH01003045G0020, PH01003045G0110, PH01003048G0090, PH01003053G0120,
PH01003056G0060, PH01003057G0090, PH01003057G0130, PH01003059G0230, PH01003062G0190, PH01003063G0090, PH01003063G0300, PH01003064G0170, PH01003064G0180, PH01003064G0210, PH01003071G0200, PH01003072G0190, PH01003083G0080, PH01003083G0090, PH01003083G0150, PH01003084G0170, PH01003085G0210, PH01003085G0240, PH01003087G0190, PH01003092G0300, PH01003095G0140, PH01003099G0150, PH01003100G0030, PH01003100G0090, PH01003102G0030,
PH01003102G0090, PH01003107G0020, PH01003107G0070, PH01003107G0180, PH01003108G0050, PH01003109G0020, PH01003109G0220, PH01003110G0010, PH01003111G0090, PH01003111G0150, PH01003113G0100, PH01003119G0030, PH01003125G0200, PH01003126G0120, PH01003127G0150, PH01003129G0180, PH01003129G0210, PH01003130G0250, PH01003139G0080, PH01003142G0020, PH01003144G0060, PH01003145G0170, PH01003146G0030, PH01003146G0070, PH01003146G0190,
PH01003147G0100, PH01003149G0030, PH01003150G0250, PH01003153G0130, PH01003154G0050, PH01003154G0180, PH01003158G0210, PH01003162G0150, PH01003162G0250, PH01003162G0260, PH01003163G0160, PH01003163G0170, PH01003164G0110, PH01003169G0020, PH01003169G0110, PH01003169G0120, PH01003174G0130, PH01003175G0110, PH01003176G0090, PH01003178G0220, PH01003179G0110, PH01003180G0140, PH01003181G0080, PH01003184G0060, PH01003184G0120,
PH01003187G0090, PH01003190G0090, PH01003191G0030, PH01003191G0130, PH01003192G0220, PH01003194G0160, PH01003201G0040, PH01003205G0010, PH01003207G0210, PH01003208G0200, PH01003210G0030, PH01003210G0170, PH01003214G0100, PH01003215G0220, PH01003216G0150, PH01003219G0040, PH01003222G0240, PH01003223G0230, PH01003226G0060, PH01003226G0090, PH01003232G0190, PH01003233G0120, PH01003235G0090, PH01003235G0120, PH01003239G0270,
PH01003240G0050, PH01003243G0030, PH01003243G0100, PH01003247G0010, PH01003258G0190, PH01003264G0010, PH01003264G0150, PH01003268G0240, PH01003272G0100, PH01003282G0180, PH01003282G0230, PH01003285G0220, PH01003289G0020, PH01003297G0100, PH01003299G0150, PH01003308G0210, PH01003314G0040, PH01003318G0230, PH01003318G0240, PH01003330G0100, PH01003332G0180, PH01003333G0020, PH01003333G0140, PH01003334G0030, PH01003339G0020,
PH01003349G0010, PH01003353G0080, PH01003356G0050, PH01003358G0130, PH01003362G0140, PH01003365G0040, PH01003365G0100, PH01003366G0140, PH01003367G0210, PH01003372G0050, PH01003373G0060, PH01003376G0110, PH01003377G0130, PH01003384G0150, PH01003385G0010, PH01003388G0120, PH01003390G0010, PH01003394G0080, PH01003394G0110, PH01003402G0130, PH01003417G0070, PH01003417G0160, PH01003418G0070, PH01003418G0100, PH01003421G0060,
PH01003422G0200, PH01003426G0040, PH01003429G0140, PH01003430G0100, PH01003431G0170, PH01003433G0040, PH01003437G0140, PH01003445G0010, PH01003450G0070, PH01003451G0170, PH01003454G0070, PH01003455G0130, PH01003456G0170, PH01003457G0110, PH01003460G0040, PH01003464G0010, PH01003466G0100, PH01003475G0030, PH01003477G0120, PH01003482G0100, PH01003483G0130, PH01003490G0030, PH01003491G0050, PH01003494G0140, PH01003499G0050,
PH01003499G0090, PH01003504G0010, PH01003509G0060, PH01003509G0080, PH01003510G0200, PH01003517G0060, PH01003517G0150, PH01003520G0150, PH01003524G0020, PH01003524G0050, PH01003525G0010, PH01003525G0050, PH01003529G0160, PH01003541G0100, PH01003542G0170, PH01003543G0110, PH01003553G0110, PH01003558G0150, PH01003563G0160, PH01003567G0130, PH01003567G0150, PH01003569G0100, PH01003571G0060, PH01003572G0160, PH01003575G0120,
PH01003576G0150, PH01003577G0070, PH01003578G0030, PH01003579G0150, PH01003584G0130, PH01003585G0020, PH01003585G0160, PH01003591G0100, PH01003601G0120, PH01003601G0190, PH01003602G0100, PH01003616G0080, PH01003619G0010, PH01003619G0110, PH01003625G0080, PH01003626G0090, PH01003628G0120, PH01003629G0020, PH01003629G0070, PH01003630G0140, PH01003631G0130, PH01003644G0180, PH01003645G0140, PH01003648G0100, PH01003655G0140,
PH01003658G0160, PH01003660G0030, PH01003660G0050, PH01003660G0120, PH01003664G0110, PH01003665G0140, PH01003679G0080, PH01003680G0210, PH01003684G0040, PH01003686G0160, PH01003693G0060, PH01003694G0110, PH01003695G0010, PH01003702G0030, PH01003702G0100, PH01003703G0160, PH01003704G0210, PH01003704G0250, PH01003704G0280, PH01003708G0150, PH01003710G0040, PH01003715G0090, PH01003720G0110, PH01003721G0150, PH01003722G0100,
PH01003741G0040, PH01003742G0020, PH01003742G0070, PH01003743G0020, PH01003750G0040, PH01003755G0020, PH01003758G0200, PH01003776G0110, PH01003778G0160, PH01003786G0150, PH01003786G0170, PH01003790G0140, PH01003793G0040, PH01003800G0100, PH01003801G0100, PH01003808G0090, PH01003810G0040, PH01003810G0080, PH01003824G0050, PH01003832G0080, PH01003832G0130, PH01003836G0090, PH01003848G0120, PH01003849G0070, PH01003851G0060,
PH01003854G0120, PH01003854G0170, PH01003857G0060, PH01003857G0110, PH01003857G0120, PH01003859G0110, PH01003864G0130, PH01003871G0080, PH01003879G0070, PH01003880G0140, PH01003885G0100, PH01003889G0070, PH01003890G0120, PH01003890G0130, PH01003893G0130, PH01003895G0020, PH01003904G0140, PH01003905G0080, PH01003907G0150, PH01003916G0100, PH01003917G0070, PH01003917G0090, PH01003925G0040, PH01003928G0070, PH01003928G0080,
PH01003929G0010, PH01003929G0140, PH01003941G0120, PH01003943G0030, PH01003943G0060, PH01003943G0160, PH01003947G0110, PH01003949G0150, PH01003953G0090, PH01003957G0030, PH01003959G0060, PH01003964G0140, PH01003965G0180, PH01003966G0020, PH01003968G0120, PH01003980G0100, PH01003993G0110, PH01004004G0070, PH01004012G0160, PH01004013G0020, PH01004026G0140, PH01004027G0130, PH01004029G0140, PH01004032G0030, PH01004034G0090,
PH01004034G0130, PH01004053G0180, PH01004055G0040, PH01004058G0180, PH01004060G0040, PH01004067G0120, PH01004067G0140, PH01004068G0150, PH01004081G0040, PH01004090G0100, PH01004096G0010, PH01004096G0120, PH01004100G0190, PH01004103G0020, PH01004103G0140, PH01004105G0040, PH01004107G0040, PH01004112G0150, PH01004114G0010, PH01004116G0010, PH01004123G0100, PH01004129G0090, PH01004131G0030, PH01004134G0080, PH01004134G0090,
PH01004134G0130, PH01004136G0030, PH01004140G0140, PH01004152G0030, PH01004155G0060, PH01004159G0030, PH01004169G0100, PH01004181G0010, PH01004181G0030, PH01004181G0100, PH01004182G0180, PH01004186G0110, PH01004200G0050, PH01004203G0010, PH01004207G0080, PH01004207G0110, PH01004235G0060, PH01004245G0020, PH01004247G0080, PH01004247G0090, PH01004248G0080, PH01004255G0200, PH01004257G0030, PH01004267G0060, PH01004270G0150,
PH01004272G0020, PH01004272G0030, PH01004279G0090, PH01004280G0050, PH01004280G0140, PH01004280G0170, PH01004282G0130, PH01004283G0060, PH01004295G0090, PH01004297G0090, PH01004298G0140, PH01004304G0100, PH01004315G0080, PH01004326G0140, PH01004328G0130, PH01004334G0100, PH01004336G0130, PH01004339G0170, PH01004348G0070, PH01004356G0100, PH01004358G0030, PH01004358G0090, PH01004366G0040, PH01004369G0010, PH01004383G0060,
PH01004387G0060, PH01004390G0120, PH01004391G0090, PH01004414G0080, PH01004420G0070, PH01004422G0090, PH01004423G0090, PH01004428G0160, PH01004430G0040, PH01004430G0090, PH01004446G0090, PH01004448G0020, PH01004449G0070, PH01004459G0050, PH01004459G0060, PH01004464G0120, PH01004480G0110, PH01004480G0140, PH01004497G0040, PH01004504G0130, PH01004514G0010, PH01004524G0020, PH01004532G0010, PH01004533G0060, PH01004534G0100,
PH01004535G0080, PH01004536G0090, PH01004538G0060, PH01004539G0110, PH01004547G0040, PH01004571G0090, PH01004584G0090, PH01004589G0010, PH01004590G0010, PH01004590G0050, PH01004591G0010, PH01004591G0080, PH01004599G0160, PH01004605G0020, PH01004610G0130, PH01004612G0030, PH01004612G0090, PH01004629G0120, PH01004630G0050, PH01004631G0010, PH01004634G0020, PH01004637G0120, PH01004640G0010, PH01004643G0060, PH01004652G0010,
PH01004654G0090, PH01004673G0060, PH01004676G0030, PH01004678G0090, PH01004685G0110, PH01004686G0030, PH01004686G0060, PH01004706G0090, PH01004710G0110, PH01004711G0060, PH01004715G0040, PH01004717G0040, PH01004720G0080, PH01004728G0030, PH01004739G0010, PH01004747G0010, PH01004759G0100, PH01004759G0150, PH01004764G0030, PH01004770G0010, PH01004773G0060, PH01004780G0020, PH01004789G0060, PH01004797G0010, PH01004799G0020,
PH01004811G0070, PH01004818G0120, PH01004821G0090, PH01004822G0050, PH01004827G0050, PH01004833G0140, PH01004838G0030, PH01004842G0030, PH01004843G0030, PH01004858G0040, PH01004864G0030, PH01004865G0070, PH01004868G0120, PH01004872G0080, PH01004884G0060, PH01004906G0060, PH01004926G0010, PH01004933G0040, PH01004933G0090, PH01004949G0070, PH01004956G0070, PH01004961G0060, PH01004969G0020, PH01004972G0030, PH01004972G0050,
PH01004976G0090, PH01005019G0010, PH01005032G0030, PH01005035G0010, PH01005048G0010, PH01005066G0010, PH01005071G0020, PH01005076G0020, PH01005076G0040, PH01005076G0050, PH01005081G0030, PH01005081G0040, PH01005104G0020, PH01005113G0070, PH01005137G0020, PH01005158G0070, PH01005173G0070, PH01005189G0100, PH01005223G0070, PH01005226G0080, PH01005227G0010, PH01005264G0050, PH01005265G0030, PH01005272G0040, PH01005277G0090,
PH01005285G0080, PH01005307G0030, PH01005307G0050, PH01005309G0010, PH01005309G0080, PH01005309G0090, PH01005328G0010, PH01005328G0020, PH01005355G0010, PH01005359G0100, PH01005367G0090, PH01005384G0040, PH01005385G0130, PH01005398G0010, PH01005412G0080, PH01005417G0010, PH01005423G0020, PH01005423G0030, PH01005453G0030, PH01005468G0070, PH01005477G0050, PH01005491G0060, PH01005492G0020, PH01005507G0010, PH01005513G0010,
PH01005541G0020, PH01005541G0030, PH01005560G0080, PH01005563G0100, PH01005572G0060, PH01005579G0050, PH01005591G0040, PH01005591G0050, PH01005592G0050, PH01005629G0060, PH01005634G0040, PH01005690G0040, PH01005694G0030, PH01005698G0020, PH01005708G0010, PH01005712G0040, PH01005724G0010, PH01005727G0030, PH01005748G0070, PH01005755G0060, PH01005755G0080, PH01005763G0020, PH01005771G0040, PH01005783G0090, PH01005790G0010,
PH01005796G0030, PH01005803G0010, PH01005812G0040, PH01005853G0060, PH01005854G0050, PH01005861G0020, PH01005876G0050, PH01005896G0050, PH01005917G0020, PH01005935G0010, PH01005940G0040, PH01005948G0070, PH01005962G0030, PH01005962G0040, PH01005969G0060, PH01005970G0060, PH01005978G0070, PH01006019G0010, PH01006027G0010, PH01006039G0080, PH01006045G0050, PH01006091G0020, PH01006175G0030, PH01006213G0050, PH01006224G0020,
PH01006232G0040, PH01006245G0040, PH01006265G0050, PH01006272G0040, PH01006302G0040, PH01006335G0020, PH01006336G0030, PH01006392G0040, PH01006423G0020, PH01006466G0040, PH01006473G0020, PH01006475G0010, PH01006500G0040, PH01006528G0020, PH01006577G0030, PH01006594G0080, PH01006618G0020, PH01006624G0010, PH01006712G0010, PH01006728G0030, PH01006750G0030, PH01006816G0060, PH01006860G0040, PH01006934G0040, PH01006983G0030,
PH01007024G0030, PH01007027G0030, PH01007057G0030, PH01007058G0060, PH01007108G0040, PH01007173G0020, PH01007181G0050, PH01007181G0060, PH01007191G0040, PH01007199G0030, PH01007263G0020, PH01007294G0010, PH01007294G0020, PH01007320G0040, PH01007343G0030, PH01007360G0020, PH01007401G0010, PH01007413G0040, PH01007442G0040, PH01007485G0010, PH01007485G0020, PH01007505G0020, PH01007544G0030, PH01007611G0010, PH01007640G0020,
PH01007670G0010, PH01007713G0010, PH01007742G0020, PH01007750G0010, PH01007809G0010, PH01007848G0020, PH01008007G0010, PH01008027G0010, PH01008342G0020, PH01008427G0010, PH01008466G0020, PH01008591G0020, PH01008646G0010, PH01008646G0020, PH01008675G0010, PH01009319G0010, PH01009416G0010, PH01009422G0010, PH01009580G0030, PH01009589G0010, PH01009819G0010, PH01010110G0010, PH01010186G0020, PH01010554G0010, PH01010678G0010,
PH01010934G0010, PH01011042G0020, PH01011756G0010, PH01013201G0010, PH01013299G0010, PH01013457G0010, PH01015374G0010, PH01016294G0010, PH01016771G0010, PH01019336G0010, PH01019743G0010, PH01020395G0010, PH01020658G0010, PH01022832G0010, PH01023676G0010, PH01027309G0010, PH01030408G0010, PH01030532G0010, PH01032478G0010, PH01034586G0010, PH01037837G0010, PH01043877G0010, PH01044621G0010, PH01050322G0010, PH01062562G0010,
PH01066214G0010, PH01072491G0010, PH01077700G0010, PH01078474G0010, PH01084482G0010, PH01084927G0010, PH01085210G0010, PH01096535G0010, PH01102905G0010, PH01109541G0010, PH01109734G0010, PH01134899G0010, PH01136138G0010, PH01148782G0010, PH01156540G0010, PH01159786G0010, PH01161271G0010, PH01161534G0010, PH01165158G0010, PH01172955G0010, PH01183803G0010, PH01190544G0010, PH01195300G0010, PH01213953G0010, PH01216882G0010,
PH01224762G0010, PH01253026G0010, PH01257556G0010, PH01262640G0010, PH01269467G0010, PH01274419G0010, PH01277862G0010

Regulon: PH01000220G0710 targets
